CDP-diacylglycerol degradation in Affinibrenneria salicis

Class: Phospholipid metabolism. Proteins placed by automatic annotation (unreviewed entries).

Sub-pathway: phosphatidate from CDP-diacylglycerol
Step 1 of 1: CDP-diacylglycerol diphosphatase (EC 3.6.1.26). Genes: cdh (FJU30_12665, A0A5J5G1E9)
  a CDP-1,2-diacyl-sn-glycerol + H2O = a 1,2-diacyl-sn-glycero-3-phosphate + CMP + 2 H(+) [RHEA:15221]
